A KEGG organism pathway
Organism: Methylobacterium radiodurans (Prokaryotes > Bacteria > Alphaproteobacteria > Methylobacterium)
Derived from the reference map by orthology, which does not show that the pathway is active here.

## Reaction sequence 1
Step 1: Uroporphyrinogen III => Precorrin 2. 2 S-Adenosyl-L-methionine + Uroporphyrinogen III <=> 2 S-Adenosyl-L-homocysteine + Precorrin 2 (R03194, EC 2.1.1.107). Catalysed by uroporphyrin-III C-methyltransferase / precorrin-2 dehydrogenase / sirohydrochlorin ferrochelatase: cobA (DK427_15900).
Step 2: Precorrin 2 => Precorrin 3A. S-Adenosyl-L-methionine + Precorrin 2 <=> S-Adenosyl-L-homocysteine + Precorrin 3A + H+ (R03948, EC 2.1.1.130). Catalysed by precorrin-2/cobalt-factor-2 C20-methyltransferase: DK427_20900.
Step 3: Precorrin 3A => Precorrin 3B. Precorrin 3A + Oxygen + NADH + H+ <=> Precorrin 3B + NAD+ + H2O (R05217, EC 1.14.13.83). Catalysed by precorrin-3B synthase: cobG (DK427_20890).
Step 4: Precorrin 3B => Precorrin 4. S-Adenosyl-L-methionine + Precorrin 3B <=> S-Adenosyl-L-homocysteine + Precorrin 4 (R05180, EC 2.1.1.131). Catalysed by precorrin-3B C17-methyltransferase / cobalt-factor III methyltransferase: cobJ (DK427_20905).
Step 5: Precorrin 4 => Precorrin 5. S-Adenosyl-L-methionine + Precorrin 4 <=> S-Adenosyl-L-homocysteine + Precorrin 5 (R05181, EC 2.1.1.133). Catalysed by precorrin-4/cobalt-precorrin-4 C11-methyltransferase: cobM (DK427_20930).
Step 6: Precorrin 5 => Precorrin 6X. Precorrin 6X + Acetate + S-Adenosyl-L-homocysteine <=> Precorrin 5 + S-Adenosyl-L-methionine + H2O (R05219, EC 2.1.1.152). Catalysed by precorrin-6A synthase: DK427_17680.
Step 7: Precorrin 6X => Precorrin 6Y. Precorrin 6Y + NADP+ <=> Precorrin 6X + NADPH + H+ (R05150, EC 1.3.1.54). Catalysed by precorrin-6A/cobalt-precorrin-6A reductase: DK427_20915.
Step 8: Precorrin 6Y => Precorrin 8X. 2 S-Adenosyl-L-methionine + Precorrin 6Y <=> 2 S-Adenosyl-L-homocysteine + Precorrin 8X + CO2 (R05149, EC 2.1.1.132). Catalysed by precorrin-6B C5,15-methyltransferase / cobalt-precorrin-6B C5,C15-methyltransferase: DK427_20920.
Step 9: Precorrin 8X <=> Hydrogenobyrinate (R05177, EC 5.4.99.61). Catalysed by precorrin-8X/cobalt-precorrin-8 methylmutase: DK427_20895.
Step 10: Hydrogenobyrinate => Hydrogenobyrinate a,c diamide. Hydrogenobyrinate + 2 L-Glutamine + 2 ATP + 2 H2O <=> Hydrogenobyrinate a,c diamide + 2 Orthophosphate + 2 L-Glutamate + 2 ADP (R05224, EC 6.3.5.9). Catalysed by cobyrinic acid a,c-diamide synthase: DK427_20935.
Step 11: Hydrogenobyrinate a,c diamide => Cob(II)yrinate a,c diamide. Hydrogenobyrinate a,c diamide + Cobalt ion + ATP + H2O <=> Cob(II)yrinate a,c diamide + Orthophosphate + ADP + H+ (R05227, EC 6.6.1.2). Catalysed by cobaltochelatase CobN: DK427_20885; cobaltochelatase CobS: cobS (DK427_06600); cobaltochelatase CobT: cobT (DK427_06610).

## Reaction sequence 2 (genes listed for only part of it)
Step 1: Uroporphyrinogen III => Precorrin 2. Reaction R03194 (cobA), as in step 1 of reaction sequence 1.
Step 2: Precorrin 2 => Sirohydrochlorin. Precorrin 2 + NAD+ <=> Sirohydrochlorin + NADH + H+ (R03947, EC 1.3.1.76). Catalysed by uroporphyrin-III C-methyltransferase / precorrin-2 dehydrogenase / sirohydrochlorin ferrochelatase: cobA.
Step 3: Sirohydrochlorin => Cobalt-sirohydrochlorin. Reaction R05807. No gene is listed for this step.
Step 4: Cobalt-sirohydrochlorin => Cobalt-factor III. Cobalt-sirohydrochlorin + S-Adenosyl-L-methionine <=> Cobalt-factor III + S-Adenosyl-L-homocysteine (R05808, EC 2.1.1.151). Catalysed by precorrin-2/cobalt-factor-2 C20-methyltransferase: DK427_20900.
Step 5: Cobalt-factor III => Cobalt-precorrin 4. S-Adenosyl-L-methionine + Cobalt-factor III + Reduced acceptor <=> S-Adenosyl-L-homocysteine + Cobalt-precorrin 4 + Acceptor (R11580, EC 2.1.1.272). Catalysed by precorrin-3B C17-methyltransferase / cobalt-factor III methyltransferase: cobJ.
Step 6: Cobalt-precorrin 4 => Cobalt-precorrin 5A. Cobalt-precorrin 4 + S-Adenosyl-L-methionine <=> Cobalt-precorrin 5A + S-Adenosyl-L-homocysteine (R05810, EC 2.1.1.271). Catalysed by precorrin-4/cobalt-precorrin-4 C11-methyltransferase: cobM.
Step 7: Cobalt-precorrin 5A => Cobalt-precorrin 5B. Cobalt-precorrin 5A + H2O <=> Cobalt-precorrin 5B + Acetaldehyde (R07772, EC 3.7.1.12). Catalysed by cobalt-precorrin 5A hydrolase: DK427_20925.
Step 8: Cobalt-precorrin 5B => Cobalt-precorrin 6. Reaction R07773. No gene is listed for this step.
Step 9: Cobalt-precorrin 6 => Cobalt-dihydro-precorrin 6. Cobalt-precorrin 6 + NADH + H+ <=> Cobalt-dihydro-precorrin 6 + NAD+ (R05812, EC 1.3.1.106). Catalysed by precorrin-6A/cobalt-precorrin-6A reductase: DK427_20915.
Step 10: Cobalt-dihydro-precorrin 6 => Cobalt-precorrin 7. Cobalt-dihydro-precorrin 6 + S-Adenosyl-L-methionine <=> Cobalt-precorrin 7 + S-Adenosyl-L-homocysteine + CO2 (R07774, EC 2.1.1.196). Catalysed by precorrin-6B C5,15-methyltransferase / cobalt-precorrin-6B C5,C15-methyltransferase: DK427_20920.
Step 11: Cobalt-precorrin 7 => Cobalt-precorrin 8. Cobalt-precorrin 7 + S-Adenosyl-L-methionine <=> Cobalt-precorrin 8 + S-Adenosyl-L-homocysteine (R07775, EC 2.1.1.289). Catalysed by precorrin-6B C5,15-methyltransferase / cobalt-precorrin-6B C5,C15-methyltransferase: DK427_20920.
Step 12: Cobalt-precorrin 8 <=> Cobyrinate (R05814, EC 5.4.99.60). Catalysed by precorrin-8X/cobalt-precorrin-8 methylmutase: DK427_20895.
Step 13: Cobyrinate => Cob(II)yrinate a,c diamide. Cobyrinate + 2 L-Glutamine + 2 ATP + 2 H2O <=> Cob(II)yrinate a,c diamide + 2 L-Glutamate + 2 ADP + 2 Orthophosphate (R05815, EC 6.3.5.11). Catalysed by cobyrinic acid a,c-diamide synthase: DK427_20935.

## Reaction sequence 3 (genes listed for only part of it)
Step 1: L-Glutamate => L-Glutamyl-tRNA(Glu). tRNA(Glu) + L-Glutamate + ATP <=> L-Glutamyl-tRNA(Glu) + Diphosphate + AMP (R05578, EC 6.1.1.17). Catalysed by glutamyl-tRNA synthetase: DK427_05620, DK427_06370.
Step 2: L-Glutamyl-tRNA(Glu) => (S)-4-Amino-5-oxopentanoate. Reaction R04109. No gene is listed for this step.
Step 3: (S)-4-Amino-5-oxopentanoate => 5-Aminolevulinate. Reaction R02272. No gene is listed for this step.
Step 4: 5-Aminolevulinate => Porphobilinogen. 2 5-Aminolevulinate <=> Porphobilinogen + 2 H2O (R00036, EC 4.2.1.24). Catalysed by porphobilinogen synthase: DK427_10290.
Step 5: Porphobilinogen => Hydroxymethylbilane. 4 Porphobilinogen + H2O <=> Hydroxymethylbilane + 4 Ammonia (R00084, EC 2.5.1.61). Catalysed by hydroxymethylbilane synthase: DK427_12320.
Step 6: Hydroxymethylbilane => Uroporphyrinogen III. Hydroxymethylbilane <=> Uroporphyrinogen III + H2O (R03165, EC 4.2.1.75). Catalysed by uroporphyrinogen-III synthase: DK427_08540, DK427_04615.
Step 7: Uroporphyrinogen III => Coproporphyrinogen III. Uroporphyrinogen III <=> Coproporphyrinogen III + 4 CO2 (R03197, EC 4.1.1.37). Catalysed by uroporphyrinogen decarboxylase: DK427_03655.
Step 8: Coproporphyrinogen III => Protoporphyrinogen IX. Coproporphyrinogen III + Oxygen <=> Protoporphyrinogen IX + 2 CO2 + 2 H2O (R03220, EC 1.3.3.3). Catalysed by coproporphyrinogen III oxidase: DK427_12755. Alternatively: Coproporphyrinogen III + 2 S-Adenosyl-L-methionine <=> Protoporphyrinogen IX + 2 CO2 + 2 L-Methionine + 2 5'-Deoxyadenosine (R06895, EC 1.3.98.3). Catalysed by oxygen-independent coproporphyrinogen III oxidase: hemN (DK427_20275).
Step 9: Protoporphyrinogen IX => Protoporphyrin. Protoporphyrinogen IX + 3 Acceptor <=> Protoporphyrin + 3 Reduced acceptor (R12605, EC 1.3.99.-). Catalysed by protoporphyrinogen IX oxidase: hemJ (DK427_03650).
Step 10: Protoporphyrin => Heme. Protoporphyrin + Fe2+ <=> Heme + 2 H+ (R00310, EC 4.98.1.1). Catalysed by protoporphyrin/coproporphyrin ferrochelatase: DK427_21795.

## Reaction sequence 4 (genes listed for only part of it)
Step 1: Cob(II)yrinate a,c diamide => Adenosyl cobyrinate a,c diamide. 2 ATP + 2 Cob(II)yrinate a,c diamide + [Reduced NADPH---hemoprotein reductase] <=> 2 Triphosphate + 2 Adenosyl cobyrinate a,c diamide + [Oxidized NADPH---hemoprotein reductase] (R12184, EC 2.5.1.17). Catalysed by cob(I)alamin adenosyltransferase: DK427_11755; cob(I)alamin adenosyltransferase: cobO (DK427_20850).
Step 2: Adenosyl cobyrinate a,c diamide => Adenosyl cobyrinate hexaamide. Adenosyl cobyrinate a,c diamide + 4 L-Glutamine + 4 ATP + 4 H2O <=> Adenosyl cobyrinate hexaamide + 4 L-Glutamate + 4 Orthophosphate + 4 ADP (R05225, EC 6.3.5.10). Catalysed by adenosylcobyric acid synthase: DK427_20845.
Step 3: Adenosyl cobyrinate hexaamide => Adenosyl cobinamide. ATP + Adenosyl cobyrinate hexaamide + (R)-1-Aminopropan-2-ol <=> ADP + Orthophosphate + Adenosyl cobinamide (R07302, EC 6.3.1.10). Catalysed by cobalamin biosynthesis protein CobC: DK427_20820; adenosylcobinamide-phosphate synthase: cobD (DK427_20825).
Step 4: Adenosyl cobinamide => Adenosyl cobinamide phosphate. Adenosyl cobinamide + ATP <=> Adenosyl cobinamide phosphate + ADP (R05221, EC 2.7.1.156). Catalysed by adenosylcobinamide kinase / adenosylcobinamide-phosphate guanylyltransferase: DK427_20855. Alternatively: Adenosyl cobinamide + GTP <=> Adenosyl cobinamide phosphate + GDP (R06558, EC 2.7.1.156). Catalysed by adenosylcobinamide kinase / adenosylcobinamide-phosphate guanylyltransferase: DK427_20855.
* Alternative to steps 3-4: Adenosyl cobyrinate hexaamide => Adenosyl cobinamide phosphate. Adenosyl cobyrinate hexaamide + D-1-Aminopropan-2-ol O-phosphate + ATP <=> Adenosyl cobinamide phosphate + ADP + Orthophosphate (R06529, EC 6.3.1.10). Catalysed by cobalamin biosynthesis protein CobC: DK427_20820; adenosylcobinamide-phosphate synthase: cobD.
Step 5: Adenosyl cobinamide phosphate => Adenosine-GDP-cobinamide. Adenosyl cobinamide phosphate + GTP <=> Adenosine-GDP-cobinamide + Diphosphate (R05222, EC 2.7.7.62). Catalysed by adenosylcobinamide kinase / adenosylcobinamide-phosphate guanylyltransferase: DK427_20855.
Step 6: New starting compound: Dimethylbenzimidazole => N1-(5-Phospho-alpha-D-ribosyl)-5,6-dimethylbenzimidazole. Nicotinate D-ribonucleotide + Dimethylbenzimidazole <=> Nicotinate + N1-(5-Phospho-alpha-D-ribosyl)-5,6-dimethylbenzimidazole + H+ (R04148, EC 2.4.2.21). Catalysed by nicotinate-nucleotide--dimethylbenzimidazole phosphoribosyltransferase: cobT (DK427_12135).
Step 7: N1-(5-Phospho-alpha-D-ribosyl)-5,6-dimethylbenzimidazole => alpha-Ribazole. Reaction R04594. No gene is listed for this step.
Step 8: Adenosine-GDP-cobinamide + alpha-Ribazole => Cobamide coenzyme. Cobamide coenzyme + GMP <=> Adenosine-GDP-cobinamide + alpha-Ribazole (R05223, EC 2.7.8.26). Catalysed by adenosylcobinamide-GDP ribazoletransferase: cobS (DK427_12140).

## Further reactions
* Coproporphyrin III => Fe-coproporphyrin III. Fe-coproporphyrin III + 2 H+ <=> Coproporphyrin III + Fe2+ (R11329, EC 4.99.1.9). Catalysed by protoporphyrin/coproporphyrin ferrochelatase: DK427_21795.
* Glycine => 5-Aminolevulinate. Succinyl-CoA + Glycine <=> 5-Aminolevulinate + CoA + CO2 (R00830, EC 2.3.1.37). Catalysed by 5-aminolevulinate synthase: hemA (DK427_17960), hemA (DK427_05500), hemA (DK427_20350), hemA (DK427_03695).
* Sirohydrochlorin => Siroheme. Siroheme + 2 H+ <=> Fe2+ + Sirohydrochlorin (R02864, EC 4.99.1.4). Catalysed by uroporphyrin-III C-methyltransferase / precorrin-2 dehydrogenase / sirohydrochlorin ferrochelatase: cobA.
* Cob(I)yrinate a,c diamide => Adenosyl cobyrinate a,c diamide. Cob(I)yrinate a,c diamide + ATP <=> Adenosyl cobyrinate a,c diamide + Triphosphate (R05220, EC 2.5.1.17). Catalysed by cob(I)alamin adenosyltransferase: DK427_11755; cob(I)alamin adenosyltransferase: cobO.
* Uroporphyrinogen I => Coproporphyrinogen I. Uroporphyrinogen I <=> Coproporphyrinogen I + 4 CO2 (R04972, EC 4.1.1.37). Catalysed by uroporphyrinogen decarboxylase: DK427_03655.
* Protoporphyrin => Magnesium protoporphyrin. ATP + Protoporphyrin + Magnesium cation + H2O <=> ADP + Orthophosphate + Magnesium protoporphyrin + 2 H+ (R03877, EC 6.6.1.1). Catalysed by magnesium chelatase subunit H: DK427_18015; magnesium chelatase subunit D: bchD (DK427_17950); magnesium chelatase subunit I: bchI (DK427_17955).
* Magnesium protoporphyrin monomethyl ester => 13(1)-Hydroxy-magnesium-protoporphyrin IX 13-monomethyl ester. Magnesium protoporphyrin monomethyl ester + NADPH + H+ + Oxygen <=> 13(1)-Hydroxy-magnesium-protoporphyrin IX 13-monomethyl ester + NADP+ + H2O (R06265, EC 1.14.13.81). Catalysed by magnesium-protoporphyrin IX monomethyl ester (oxidative) cyclase: acsF (DK427_17970).
* 13(1)-Hydroxy-magnesium-protoporphyrin IX 13-monomethyl ester => 13(1)-Oxo-magnesium-protoporphyrin IX 13-monomethyl ester. 13(1)-Hydroxy-magnesium-protoporphyrin IX 13-monomethyl ester + NADPH + H+ + Oxygen <=> 13(1)-Oxo-magnesium-protoporphyrin IX 13-monomethyl ester + NADP+ + 2 H2O (R06266, EC 1.14.13.81). Catalysed by magnesium-protoporphyrin IX monomethyl ester (oxidative) cyclase: acsF.
* 13(1)-Oxo-magnesium-protoporphyrin IX 13-monomethyl ester => Divinylprotochlorophyllide. 13(1)-Oxo-magnesium-protoporphyrin IX 13-monomethyl ester + NADPH + H+ + Oxygen <=> Divinylprotochlorophyllide + NADP+ + 2 H2O (R06267, EC 1.14.13.81). Catalysed by magnesium-protoporphyrin IX monomethyl ester (oxidative) cyclase: acsF.
* Chlorophyllide => Chlorophyll a. Chlorophyllide + Phytyl diphosphate <=> Chlorophyll a + Diphosphate (R06284, EC 2.5.1.62). Catalysed by chlorophyll/bacteriochlorophyll a synthase: DK427_18045.
* Chlorophyllide => 3-Vinylbacteriochlorophyllide a. Chlorophyllide + 2 Reduced ferredoxin + ATP + H2O + 2 H+ <=> 3-Vinylbacteriochlorophyllide a + 2 Oxidized ferredoxin + ADP + Orthophosphate (R09053, EC 1.3.7.15). Catalysed by 3,8-divinyl chlorophyllide a/chlorophyllide a reductase subunit X: DK427_17895; 3,8-divinyl chlorophyllide a/chlorophyllide a reductase subunit Y: bchY (DK427_17890); 3,8-divinyl chlorophyllide a/chlorophyllide a reductase subunit Z: bchZ (DK427_17885).
* 3-Vinylbacteriochlorophyllide a => 3-Hydroxyethylbacteriochlorophyllide a. 3-Vinylbacteriochlorophyllide a + H2O <=> 3-Hydroxyethylbacteriochlorophyllide a (R09054, EC 4.2.1.165). Catalysed by 3-vinyl bacteriochlorophyllide hydratase: bchF (DK427_18030).
* 3-Hydroxyethylbacteriochlorophyllide a => Bacteriochlorophyllide a. 3-Hydroxyethylbacteriochlorophyllide a + NAD+ <=> Bacteriochlorophyllide a + NADH + H+ (R09055, EC 1.1.1.396). Catalysed by bacteriochlorophyllide a dehydrogenase: bchC (DK427_17900).
* Bacteriochlorophyllide b => Geranylgeranyl bacteriochlorophyllide b. Bacteriochlorophyllide b + Geranylgeranyl diphosphate <=> Geranylgeranyl bacteriochlorophyllide b + Diphosphate (R11517, EC 2.5.1.133). Catalysed by chlorophyll/bacteriochlorophyll a synthase: DK427_18045.
* Geranylgeranyl bacteriochlorophyllide b => Bacteriochlorophyll b. Geranylgeranyl bacteriochlorophyllide b + 3 NADPH + 3 H+ <=> Bacteriochlorophyll b + 3 NADP+ (R11518, EC 1.3.1.111). Catalysed by geranylgeranyl diphosphate/geranylgeranyl-bacteriochlorophyllide a reductase: DK427_18055.
* Bacteriochlorophyllide a => Geranylgeranyl bacteriochlorophyllide a. Geranylgeranyl diphosphate + Bacteriochlorophyllide a <=> Geranylgeranyl bacteriochlorophyllide a + Diphosphate (R11514, EC 2.5.1.133). Catalysed by chlorophyll/bacteriochlorophyll a synthase: DK427_18045.
* Geranylgeranyl bacteriochlorophyllide a => Bacteriochlorophyll a. Bacteriochlorophyll a + 3 NADP+ <=> Geranylgeranyl bacteriochlorophyllide a + 3 NADPH + 3 H+ (R11226, EC 1.3.1.111). Catalysed by geranylgeranyl diphosphate/geranylgeranyl-bacteriochlorophyllide a reductase: DK427_18055.
* Chlorophyllide => 3-Hydroxyethylchlorophyllide a. Chlorophyllide + H2O <=> 3-Hydroxyethylchlorophyllide a (R09059, EC 4.2.1.165). Catalysed by 3-vinyl bacteriochlorophyllide hydratase: bchF.
* 3-Hydroxyethylchlorophyllide a => 3-Hydroxyethylbacteriochlorophyllide a. 3-Hydroxyethylchlorophyllide a + 2 Reduced ferredoxin + ATP + H2O + 2 H+ <=> 3-Hydroxyethylbacteriochlorophyllide a + 2 Oxidized ferredoxin + ADP + Orthophosphate (R09060, EC 1.3.7.15). Catalysed by 3,8-divinyl chlorophyllide a/chlorophyllide a reductase subunit X: DK427_17895; 3,8-divinyl chlorophyllide a/chlorophyllide a reductase subunit Y: bchY; 3,8-divinyl chlorophyllide a/chlorophyllide a reductase subunit Z: bchZ.
* Chlorophyllide b => Chlorophyll b. Chlorophyllide b + Phytyl diphosphate <=> Chlorophyll b + Diphosphate (R09067, EC 2.5.1.62). Catalysed by chlorophyll/bacteriochlorophyll a synthase: DK427_18045.
* Protochlorophyllide => Chlorophyllide. Chlorophyllide + Oxidized ferredoxin + 2 ADP + 2 Orthophosphate <=> Protochlorophyllide + Reduced ferredoxin + 2 ATP + 2 H2O (R06282, EC 1.3.7.7). Catalysed by light-independent protochlorophyllide reductase subunit L: DK427_18010; light-independent protochlorophyllide reductase subunit N: DK427_18025; light-independent protochlorophyllide reductase subunit B: DK427_18020.
* Fe2+ => Fe3+. Oxygen + 4 Fe2+ + 4 H+ <=> 4 Fe3+ + 2 H2O (R00078, EC 1.16.3.1). Catalysed by bacterioferritin: bfr (DK427_03205).
* Heme => Heme O. Heme + H2O + trans,trans-Farnesyl diphosphate <=> Heme O + Diphosphate (R07411, EC 2.5.1.141). Catalysed by heme o synthase: DK427_25240.
* Heme O => Heme A. Heme O + H2O + 2 Acceptor <=> Heme A + 2 Reduced acceptor (R07412, EC 1.17.99.9). Catalysed by heme a synthase: DK427_21310.
* Heme => Biliverdin-IX-delta + Fe2+. Heme + 3 Reduced acceptor + 3 Oxygen <=> Biliverdin-IX-delta + CO + Fe2+ + 3 Acceptor + 3 H2O (R11816, EC 1.14.99.58). Catalysed by heme oxygenase (biliverdin-IX-beta and delta-forming): DK427_07785.
* Heme => Biliverdin-IX-beta + Fe2+. Heme + 3 Reduced acceptor + 3 Oxygen <=> Biliverdin-IX-beta + CO + Fe2+ + 3 Acceptor + 3 H2O (R11817, EC 1.14.99.58). Catalysed by heme oxygenase (biliverdin-IX-beta and delta-forming): DK427_07785.
* Cob(I)alamin => Cobamide coenzyme. ATP + Cob(I)alamin <=> Triphosphate + Cobamide coenzyme (R01492, EC 2.5.1.17). Catalysed by cob(I)alamin adenosyltransferase: DK427_11755; cob(I)alamin adenosyltransferase: cobO.
* Cobinamide => Adenosyl cobinamide. ATP + Cobinamide <=> Triphosphate + Adenosyl cobinamide (R07268, EC 2.5.1.17). Catalysed by cob(I)alamin adenosyltransferase: DK427_11755; cob(I)alamin adenosyltransferase: cobO.

The pathway described above: Porphyrin metabolism - Methylobacterium radiodurans
KEGG pathway meti00860
Class: Metabolism > Metabolism of cofactors and vitamins
